Organism: Acetobacter fabarum. Proteins placed by automatic annotation (unreviewed entries).

Sub-pathway: 7,8-diaminononanoate from 8-amino-7-oxononanoate (SAM route)
Step 1 of 1: adenosylmethionine--8-amino-7-oxononanoate transaminase (EC 2.6.1.62). Genes: bioA (B8X00_00850, A0A269Y162)
  (8S)-8-amino-7-oxononanoate + S-adenosyl-L-methionine = S-adenosyl-4-methylsulfanyl-2-oxobutanoate + (7R,8S)-7,8-diammoniononanoate [RHEA:16861]

Sub-pathway: biotin from 7,8-diaminononanoate
Step 1 of 2: dethiobiotin synthase (EC 6.3.3.3). Genes: bioD (B8X00_00835, A0A269Y1C0)
  (7R,8S)-7,8-diammoniononanoate + CO2 + ATP = (4R,5S)-dethiobiotin + ADP + phosphate + 3 H(+) [RHEA:15805]
Step 2 of 2: biotin synthase (EC 2.8.1.6). Genes: bioB (B8X00_00505, A0A269Y111)
  (4R,5S)-dethiobiotin + (sulfur carrier)-SH + 2 reduced [2Fe-2S]-[ferredoxin] + 2 S-adenosyl-L-methionine = (sulfur carrier)-H + biotin + 2 5'-deoxyadenosine + 2 L-methionine + 2 oxidized [2Fe-2S]-[ferredoxin] [RHEA:22060]

Pathway: biotin biosynthesis (cofactor biosynthesis) in Acetobacter fabarum.
